ATP-dependent chromatin remodeling - Lingula anatina
KEGG pathway lak03082
Organism: Lingula anatina (Eukaryotes > Animals > other Protostomes > Brachiopoda)
Projected from a reference pathway through KEGG orthologs, so not all of it need apply to this organism.
Class: Genetic Information Processing > Chromosome

Genes
* 106174566: SWI/SNF-related matrix-associated actin-dependent regulator of chromatin subfamily A member 5 [K11654; EC 5.6.2.-]
* LOC106157014 (106157014): bromodomain adjacent to zinc finger domain protein 1A-like [K11655]
* 106168497: tyrosine-protein kinase BAZ1B [K11658]
* 106158642: bromodomain adjacent to zinc finger domain protein 2B [K26167]
* 106169270: chromatin accessibility complex protein 1-like [K11656]
* 106176745: chromatin accessibility complex protein 1 isoform X1 [K11656]
* 106180764: DNA polymerase epsilon subunit 3-like [K02326; EC 2.7.7.7]
* 106176887: remodeling and spacing factor 1 isoform X1 [K11657]
* 106168799: histone-binding protein RBBP7-like [K10752]
* 106177283: histone-binding protein RBBP7 isoform X1 [K10752]
* 106164242: chromatin complexes subunit BAP18-like [K23406]
* 106181404: chromatin complexes subunit BAP18 [K23406]
* 106155654: inorganic pyrophosphatase [K11726; EC 3.6.1.1]
* 106168598: uncharacterized protein LOC106168598 [K25830]
* 106151111: chromodomain-helicase-DNA-binding protein Mi-2 homolog [K11643; EC 5.6.2.-]
* 106156443: chromodomain-helicase-DNA-binding protein 4 [K11643; EC 5.6.2.-]
* 106171272: chromodomain-helicase-DNA-binding protein 4 [K11643; EC 5.6.2.-]
* 106171731: chromodomain-helicase-DNA-binding protein 4 isoform X1 [K11643; EC 5.6.2.-]
* 106160064: uncharacterized protein LOC106160064 [K06067; EC 3.5.1.98]
* 106169904: probable histone deacetylase 1-B isoform X1 [K06067; EC 3.5.1.98]
* 106151953: methyl-CpG-binding domain protein 2 [K11590]
* 106157049: metastasis-associated protein MTA3 [K11660]
* 106155073: transcriptional repressor p66-alpha [K23194]
* 106174945: cyclin-dependent kinase 2-associated protein 1 [K26454]
* 106163545: transcription activator BRG1 isoform X1 [K11647; EC 5.6.2.-]
* 106151609: SWI/SNF-related matrix-associated actin-dependent regulator of chromatin subfamily B member 1 [K11648]
* LOC106163829 (106163829): SWI/SNF complex subunit SMARCC2 [K11649]
* 106160074: SWI/SNF-related matrix-associated actin-dependent regulator of chromatin subfamily D member 1-like [K11650]
* 106173882: SWI/SNF-related matrix-associated actin-dependent regulator of chromatin subfamily D member 1 isoform X1 [K11650]
* 106169605: SWI/SNF-related matrix-associated actin-dependent regulator of chromatin subfamily E member 1 [K11651]
* 106155868: actin, adductor muscle [K05692]
* 106159426: actin, adductor muscle [K05692]
* 106161464: actin, cytoplasmic 2 [K05692]
* 106164072: actin, adductor muscle-like [K05692]
* 106167998: actin, cytoplasmic isoform X1 [K05692]
* 106171767: actin-1 [K05692]
* 106173866: actin, cytoplasmic 2 [K05692]
* 106150644: actin-like protein 6B [K11652]
* 106162147: BCL7-like protein [K25605]
* 106154636: AT-rich interactive domain-containing protein 1B isoform X1 [K11653]
* 106181496: zinc finger protein DPF3-like [K13196]
* LOC106151408 (106151408): AT-rich interactive domain-containing protein 2 isoform X1 [K11765]
* 106168444: protein polybromo-1-like [K11757]
* 106181932: protein polybromo-1 isoform X1 [K11757]
* 106158372: bromodomain-containing protein 7 [K11723]
* 106174420: PHD finger protein 10 isoform X1 [K22197]
* 106167989: bromodomain-containing protein 9-like [K22184]
* 106156182: DNA helicase INO80 [K11665; EC 5.6.2.-]
* 106157780: uncharacterized protein LOC106157780 [K11665; EC 5.6.2.-]
* 106168782: INO80 complex subunit B [K11666]
* 106160909: INO80 complex subunit C-like [K11667]
* 112042555: INO80 complex subunit C-like [K11667]
* 106177448: INO80 complex subunit D [K11668]
* 106166052: INO80 complex subunit E [K11669]
* 106175949: nuclear factor related to kappa-B-binding protein-like [K11671]
* 106177329: nuclear factor related to kappa-B-binding protein [K11671]
* 106175183: microspherule protein 1 [K11674]
* 106165143: ubiquitin carboxyl-terminal hydrolase isozyme L5 [K05610; EC 3.4.19.12]
* 106153913: ruvB-like 1 [K04499; EC 5.6.2.4]
* 106170551: ruvB-like 1 [K04499; EC 5.6.2.4]
* 106172650: ruvB-like 2 isoform X1 [K11338; EC 5.6.2.3]
* 106157072: actin-related protein 5 [K11672]
* 106181758: actin-related protein 5-like [K11672]
* 106178264: actin-related protein 8 [K11673]
* 106161829: transcriptional repressor protein YY1 isoform X1 [K09201]
* 106156839: HMG box-containing protein C28F2.11 [K11680]
* 106151133: helicase SRCAP [K11661; EC 5.6.2.-]
* 106179783: DNA methyltransferase 1-associated protein 1 isoform X1 [K11324]
* 106162783: YEATS domain-containing protein 4 isoform X1 [K11341]
* 106174410: YEATS domain-containing protein 4 [K11341]
* 106157596: vacuolar protein sorting-associated protein 72 homolog [K11664]
* 106165550: vacuolar protein sorting-associated protein 72 homolog [K11664]
* 106153984: histone H2A.V [K11251]
* 106154235: core histone macro-H2A.1 isoform X1 [K11251]
* 106166279: histone H2A [K11251]
* 106167208: late histone H2A.2.2 [K11251]
* 106177035: histone H2A.V [K11251]
* 106177728: histone H2A [K11251]
* 106177729: histone H2A [K11251]
* 106177741: histone H2A [K11251]
* 106177742: histone H2A [K11251]
* 106164712: actin-related protein 6 [K11662]
* 106164316: zinc finger HIT domain-containing protein 1 [K11663]
* 106182063: zinc finger HIT domain-containing protein 1 isoform X1 [K11663]
* 106165987: transformation/transcription domain-associated protein-like [K08874]
* LOC106166058 (106166058): transformation/transcription domain-associated protein [K08874]
* 106179214: transformation/transcription domain-associated protein isoform X1 [K08874]
* 106177585: mortality factor 4-like protein 1 [K11339]
* 106179604: MRG/MORF4L-binding protein [K11343]
* 106150438: bromodomain-containing protein 8 [K11321]
* 106166563: inhibitor of growth protein 3 [K11319]
* 106152240: enhancer of polycomb homolog 1 [K11322]
* 106165882: enhancer of polycomb homolog 1-like [K11322]
* 106155080: chromatin modification-related protein MEAF6 [K11344]
* LOC106168972 (106168972): histone acetyltransferase KAT5 [K11304; EC 2.3.1.48]
